Taurine and hypotaurine metabolism - Geobacillus thermocatenulatus
KEGG pathway gtm00430
Organism: Geobacillus thermocatenulatus (Prokaryotes > Bacteria > Bacilli > Geobacillus)
The steps and any description are KEGG's general ones. This genome's genes are matched to them by orthology.
Class: Metabolism > Metabolism of other amino acids

[Phosphate acetyltransferase-acetate kinase pathway, acetyl-CoA => acetate (module M00579, complete in this genome)]
Step 1: Acetyl-CoA <=> Acetyl phosphate. Acetyl-CoA + Orthophosphate <=> CoA + Acetyl phosphate (R00230, EC 2.3.1.8). Catalysed by phosphate acetyltransferase: GT3921_01890; putative phosphotransacetylase: GT3921_09515, GT3921_14665.
Step 2: Acetyl phosphate <=> Acetate. ATP + Acetate <=> ADP + Acetyl phosphate (R00315, EC 2.7.2.1). Catalysed by acetate kinase: GT3921_05510.

[Further reactions]
L-Glutamate => 2-Oxoglutarate. L-Glutamate + NAD+ + H2O <=> 2-Oxoglutarate + Ammonia + NADH + H+ (R00243, EC 1.4.1.2). Catalysed by glutamate dehydrogenase: GT3921_00460, GT3921_08330.
Taurine => 5-L-Glutamyl-taurine. (5-L-Glutamyl)-peptide + Taurine <=> Peptide + 5-L-Glutamyl-taurine (R01687, EC 2.3.2.2). Catalysed by gamma-glutamyltranspeptidase / glutathione hydrolase: GT3921_02255.
Taurine + Pyruvate <=> Sulfoacetaldehyde + L-Alanine (R05652, EC 2.6.1.77). Catalysed by taurine-pyruvate aminotransferase: GT3921_12175.
L-Alanine <=> Pyruvate. L-Alanine + NAD+ + H2O <=> Pyruvate + Ammonia + NADH + H+ (R00396, EC 1.4.1.1). Catalysed by alanine dehydrogenase: GT3921_01730, GT3921_05670.

[Modules complete in this genome]
Phosphate acetyltransferase-acetate kinase pathway, acetyl-CoA => acetate (M00579)
